# C5-Branched dibasic acid metabolism - Mycolicibacterium psychrotolerans
KEGG pathway mpsc00660
Organism: Mycolicibacterium psychrotolerans (Prokaryotes > Bacteria > Actinomycetota > Mycolicibacterium)
The steps and any description are KEGG's general ones. This genome's genes are matched to them by orthology.
Class: Metabolism > Carbohydrate metabolism

[Isoleucine biosynthesis, pyruvate => 2-oxobutanoate (module M00535, partly present)]
1. Pyruvate => (R)-2-Methylmalate. Reaction R07399. No gene is listed for this step.
2. (R)-2-Methylmalate <=> 2-Methylmaleate. (R)-2-Methylmalate <=> 2-Methylmaleate + H2O (R03896, EC 4.2.1.35). Catalysed by 3-isopropylmalate/(R)-2-methylmalate dehydratase large subunit: leuC (MPSYJ_45290); 3-isopropylmalate/(R)-2-methylmalate dehydratase small subunit: leuD (MPSYJ_45280).
3. 2-Methylmaleate <=> D-erythro-3-Methylmalate. 2-Methylmaleate + H2O <=> D-erythro-3-Methylmalate (R03898, EC 4.2.1.35). Catalysed by 3-isopropylmalate/(R)-2-methylmalate dehydratase large subunit: leuC; 3-isopropylmalate/(R)-2-methylmalate dehydratase small subunit: leuD.
4. D-erythro-3-Methylmalate <=> 2-Oxobutanoate. 2-Oxobutanoate + CO2 + NADH + H+ <=> D-erythro-3-Methylmalate + NAD+ (R00994, EC 1.1.1.85). Catalysed by 3-isopropylmalate dehydrogenase: leuB (MPSYJ_45350).

[Further reactions]
Pyruvate => (S)-2-Acetolactate. (S)-2-Acetolactate + CO2 <=> 2 Pyruvate (R00226, EC 2.2.1.6). Catalysed by acetolactate synthase I/II/III large subunit: MPSYJ_07020, ilvX (MPSYJ_16540), MPSYJ_19080, ilvB (MPSYJ_45410), MPSYJ_53410; acetolactate synthase I/III small subunit: ilvH (MPSYJ_45400).
Itaconate <=> Itaconyl-CoA. ATP + Itaconate + CoA <=> ADP + Orthophosphate + Itaconyl-CoA (R02404, EC 6.2.1.5). Catalysed by succinyl-CoA synthetase alpha subunit: sucD (MPSYJ_19810); succinyl-CoA synthetase beta subunit: sucC (MPSYJ_19800).
Itaconyl-CoA <=> Itaconate. Succinyl-CoA + Itaconate <=> Succinate + Itaconyl-CoA (R02407, EC 2.8.3.-). Catalysed by itaconate CoA-transferase: MPSYJ_26150.
(S)-2-Methylmalate <=> (3S)-Citramalyl-CoA. Succinyl-CoA + (S)-2-Methylmalate <=> Succinate + (3S)-Citramalyl-CoA (R03154, EC 2.8.3.22). Catalysed by itaconate CoA-transferase: MPSYJ_26150.
